EMBL GEMs Algoriphagus halophilus DSM 15292: Galactose metabolism
Organism: Algoriphagus halophilus DSM 15292
3 reactions and 1 gene.
The model file names no subsystems; reactions are grouped by the subsystem or pathway that their identifiers have in BiGG, VMH, KEGG or MetaCyc, so a group may be only a fragment of its pathway.

reaction | equation | compartment | EC | gene rule | PMID
GALT: Galactose 1 phosphate uridylyltransferase | Alpha-D-Galactose 1-phosphate + H+ + UTP ⇌ Diphosphate + UDPgalactose | cytosol | 2.7.7.64 | - | -
GLCAASE3: Beta-glucuronidase (tryptophanyl) | H2O + Tryptophanyl-beta-D-glucuronide → D-Glucuronate + H+ + L-Tryptophan | cytosol | - | WP_074225770.1 | -
GLCURT: Glucuronosyltransferase (tryptophanyl) | L-Tryptophan + UDP-D-glucuronate ⇌ UDP + Tryptophanyl-beta-D-glucuronide | cytosol | - | - | -